Pathway: Novobiocin biosynthesis - Campylobacter helveticus
KEGG pathway chv00401
Organism: Campylobacter helveticus (Prokaryotes > Bacteria > Campylobacterota > Campylobacter)
Derived from the reference map by orthology, which does not show that the pathway is active here.
Class: Metabolism > Biosynthesis of other secondary metabolites

Reactions
- L-Tyrosine <=> 3-(4-Hydroxyphenyl)pyruvate. L-Tyrosine + 2-Oxoglutarate <=> 3-(4-Hydroxyphenyl)pyruvate + L-Glutamate (R00734, EC 2.6.1.1, 2.6.1.9). Catalysed by aspartate aminotransferase: aspB (CHELV3228_1250); histidinol-phosphate aminotransferase: hisC (CHELV3228_0590).
- Prephenate => 3-(4-Hydroxyphenyl)pyruvate. Prephenate + NAD+ <=> 3-(4-Hydroxyphenyl)pyruvate + CO2 + NADH + H+ (R01728, EC 1.3.1.12). Catalysed by prephenate dehydrogenase: tyrA (CHELV3228_0269).
